Pathway: Folate transport and metabolism - Numida meleagris (helmeted guineafowl)
KEGG pathway nmel04981
Organism: Numida meleagris (helmeted guineafowl) (Eukaryotes > Animals > Birds > Galliformes)
The steps and any description are KEGG's general ones. This genome's genes are matched to them by orthology.
Class: Organismal Systems > Digestive system

## Genes
- 110390755: putative N-acetylated-alpha-linked acidic dipeptidase isoform X1 [K14592; EC 3.4.17.21]
- SLC46A1 (110407579): proton-coupled folate transporter [K14613]
- MTHFS (110403832): 5-formyltetrahydrofolate cyclo-ligase [K01934; EC 6.3.3.2]
- MTHFD1 (110401467): C-1-tetrahydrofolate synthase, cytoplasmic [K00288; EC 1.5.1.5, 3.5.4.9, 6.3.4.3]
- MTHFR (110408579): methylenetetrahydrofolate reductase isoform X1 [K25004; EC 1.5.1.53]
- SLC19A1 (110400426): folate transporter 1 [K14609]
- ABCC3 (110407484): canalicular multispecific organic anion transporter 2 isoform X1 [K05667]
